Organism: Notechis scutatus. Proteins placed by automatic annotation (unreviewed entries).

Sub-pathway: AMP from IMP
Step 1 of 2: adenylosuccinate synthase (EC 6.3.4.4). Genes: ADSS (A0A6J1U4D4), ADSSL1 (A0A6J1U4N2), LOC113426891 (A0A6J1VYN7), LOC113431528 (A0A6J1W9Q0)
  IMP + L-aspartate + GTP = N(6)-(1,2-dicarboxyethyl)-AMP + GDP + phosphate + 2 H(+) [RHEA:15753]
Step 2 of 2: adenylosuccinate lyase (EC 4.3.2.2). Genes: ADSL (A0A6J1WCD6)
  N(6)-(1,2-dicarboxyethyl)-AMP = fumarate + AMP [RHEA:16853]
  (2S)-2-[5-amino-1-(5-phospho-beta-D-ribosyl)imidazole-4-carboxamido]succinate = 5-amino-1-(5-phospho-beta-D-ribosyl)imidazole-4-carboxamide + fumarate [RHEA:23920]

Pathway: AMP biosynthesis via de novo pathway (purine metabolism) in Notechis scutatus.
